One subsystem of EMBL GEMs Flavobacterium saccharophilum DSM 1811, a genome-scale metabolic model of Flavobacterium saccharophilum DSM 1811: 6 reactions and 2 genes.
The model file names no subsystems; reactions are grouped by the subsystem or pathway that their identifiers have in BiGG, VMH, KEGG or MetaCyc, so a group may be only a fragment of its pathway.

- O2 + 3-4-Dihydroxyphenylacetate -> H+ + 2-Hydroxy-5-carboxymethylmuconate-Semialdehyde in the cytosol. 3 4 dihydroxyphenylacetate 2 3 dioxygenase (EC 1.13.11.15), no gene assigned.
- H2O + Nicotinamide adenine dinucleotide + 2-Hydroxy-5-carboxymethylmuconate-Semialdehyde -> 2 H+ + Nicotinamide adenine dinucleotide - reduced + 5-Carboxymethyl-2-hydroxymuconate in the cytosol. 4 carboxy 2 hydroxymuconate 6 semialdehyde dehydrogenase (EC 1.2.1.60), no gene assigned.
- 5-Carboxymethyl-2-hydroxymuconate -> 5-Carboxy-2-oxohept-3-enedioate in the cytosol. 5 carboxymethyl 2 hydroxymuconate delta isomerase (EC 5.3.3.10), encoded by WP_072973402.1.
- H+ + 5-Carboxy-2-oxohept-3-enedioate -> CO2 + 2-Hydroxyhepta-2-4-dienedioate in the cytosol. 5 carboxy 2 oxohept 3 enedioate decarboxylation, encoded by WP_072973961.1.
- H2O + 2-Hydroxyhepta-2-4-dienedioate -> 4-Hydroxy-2-ketopimelate in the cytosol. 2hh24dd hydratase, no gene assigned.
- 4-Hydroxy-2-ketopimelate -> Pyruvate + Succinic semialdehyde in the cytosol. 4h2kpi Lyase (EC 4.1.2.52), no gene assigned.

Subsystem: 4 hydroxyphenylacetate catabolism